FMN biosynthesis in Candidatus Pelagibacter ubique HTCC1062

Class: Cofactor biosynthesis. Proteins placed by automatic annotation (unreviewed entries).

Sub-pathway: FMN from riboflavin (ATP route)
Step 1 of 1: riboflavin kinase (EC 2.7.1.26); FAD synthase (EC 2.7.7.2). Genes: ribF (SAR11_0159, Q4FPA8)
  riboflavin + ATP = FMN + ADP + H(+) [RHEA:14357]
  FMN + ATP + H(+) = FAD + diphosphate [RHEA:17237]
